RNA processing > ribonuclease activities > RNA-dependent RNase P complex > component RPP30/POP2
Daucus carota, MapMan bin assignment (PLAZA 5.0)

Identifier: 16.6.3.2
Parent bin: RNA processing > ribonuclease activities > RNA-dependent RNase P complex

Genes assigned to this bin (1):
- DCAR_005295
